Amino acid metabolism

Organism: Theobroma cacao
Source: Plant Reactome R-TCA-2744343; GO: amino acid metabolic process (GO:0006520)

Inferred computationally, by protein orthology, from the curated rice pathway; names of forms and residue numbers follow that pathway's proteins.

Part of: Metabolism and regulation
Contains the pathways:
- Citrulline-nitric oxide cycle
- Methionine salvage pathway
- S-adenosyl-L-methionine cycle
- S-methylmethionine cycle
- Amino acid biosynthesis
- Amino acid catabolism

Genes (sub-pathways included) (208): TCM_000002, TCM_000082, TCM_000083, TCM_000133, TCM_000167, TCM_000374, TCM_000809, TCM_000860, TCM_000863, TCM_000875, TCM_000959, TCM_001069, TCM_001116, TCM_001150, TCM_001170, TCM_001246, TCM_001303, TCM_001359, TCM_001513, TCM_001741, TCM_001963, TCM_001968, TCM_001977, TCM_001986, TCM_002027, TCM_002432, TCM_002434, TCM_003851, TCM_004218, TCM_004302, TCM_004913, TCM_004942, TCM_005265, TCM_005380, TCM_005490, TCM_005846, TCM_006244, TCM_006337, TCM_006338, TCM_006344, TCM_006462, TCM_006481, TCM_006702, TCM_006833, TCM_006843, TCM_006876, TCM_006878, TCM_006931, TCM_006992, TCM_007348, TCM_007373, TCM_007435, TCM_007530, TCM_007575, TCM_007626, TCM_007743, TCM_008169, TCM_008172, TCM_008178, TCM_008375, TCM_009906, TCM_010477, TCM_010489, TCM_010757, TCM_011174, TCM_011238, TCM_011294, TCM_011609, TCM_011968, TCM_012037, TCM_012099, TCM_012973, TCM_012994, TCM_013384, TCM_013857, TCM_014361, TCM_014537, TCM_014583, TCM_014608, TCM_014819, TCM_014870, TCM_014916, TCM_015379, TCM_015726, TCM_015806, TCM_015842, TCM_016591, TCM_017080, TCM_017184, TCM_017289, TCM_017337, TCM_017371, TCM_017447, TCM_018676, TCM_019615, TCM_019628, TCM_019851, TCM_020103, TCM_020385, TCM_020479, TCM_020594, TCM_020602, TCM_020603, TCM_020609, TCM_020623, TCM_020629, TCM_020674, TCM_021013, TCM_021015, TCM_021117, TCM_021244, TCM_021649, TCM_021650, TCM_021652, TCM_021653, TCM_021674, TCM_021858, TCM_021988, TCM_022180, TCM_022372, TCM_022598, TCM_023447, TCM_024267, TCM_024360, TCM_024404, TCM_025862, TCM_025933, TCM_025936, TCM_026193, TCM_026413, TCM_026839, TCM_026938, TCM_027147, TCM_027346, TCM_029096, TCM_029158, TCM_029451, TCM_029459, TCM_029710, TCM_030354, TCM_030406, TCM_030673, TCM_030814, TCM_030840, TCM_030977, TCM_031621, TCM_031685, TCM_032258, TCM_032344, TCM_033387, TCM_033484, TCM_033675, TCM_033762, TCM_034077, TCM_034630, TCM_034632, TCM_034633, TCM_034637, TCM_034983, TCM_034999, TCM_035302, TCM_035303, TCM_035427, TCM_036203, TCM_036208, TCM_036209, TCM_036300, TCM_036337, TCM_036907, TCM_036909, TCM_036935, TCM_037152, TCM_037160, TCM_037438, TCM_037442, TCM_037508, TCM_037512, TCM_037587, TCM_037662, TCM_037693, TCM_037704, TCM_037853, TCM_037854, TCM_037858, TCM_038451, TCM_038623, TCM_040793, TCM_040900, TCM_040966, TCM_041072, TCM_041107, TCM_041152, TCM_041646, TCM_042008, TCM_042172, TCM_042488, TCM_042564, TCM_042828, TCM_042829, TCM_043128, TCM_044487, TCM_045528, TCM_046686, TCM_046687, TCM_046720, TCM_046841, TCM_046843, TCM_047047